A KEGG organism pathway
Organism: Pararhodospirillum photometricum (Prokaryotes > Bacteria > Alphaproteobacteria > Pararhodospirillum)
Projected from a reference pathway through KEGG orthologs, so not all of it need apply to this organism.
Only part of this genome's gene assignments is listed here.

Reaction sequence 1
1. Acetyl-[acyl-carrier protein] + Malonyl-[acyl-carrier protein] => Acetoacetyl-[acp]. Acetyl-[acyl-carrier protein] + Malonyl-[acyl-carrier protein] <=> Acetoacetyl-[acp] + CO2 + Acyl-carrier protein (R04355, EC 2.3.1.179). Catalysed by 3-oxoacyl-[acyl-carrier-protein] synthase II: RSPPHO_01110, RSPPHO_01366.
2. Acetoacetyl-[acp] <=> (3R)-3-Hydroxybutanoyl-[acyl-carrier protein]. (3R)-3-Hydroxybutanoyl-[acyl-carrier protein] + NADP+ <=> Acetoacetyl-[acp] + NADPH + H+ (R04533, EC 1.1.1.100). Catalysed by 3-oxoacyl-[acyl-carrier protein] reductase: RSPPHO_01368.
3. (3R)-3-Hydroxybutanoyl-[acyl-carrier protein] <=> But-2-enoyl-[acyl-carrier protein]. (3R)-3-Hydroxybutanoyl-[acyl-carrier protein] <=> But-2-enoyl-[acyl-carrier protein] + H2O (R04428, EC 4.2.1.59). Catalysed by 3-hydroxyacyl-[acyl-carrier-protein] dehydratase: fabZ (RSPPHO_00155).
4. But-2-enoyl-[acyl-carrier protein] <=> Butyryl-[acp]. Butyryl-[acp] + NAD+ <=> But-2-enoyl-[acyl-carrier protein] + NADH + H+ (R04429, EC 1.3.1.9). Catalysed by enoyl-[acyl-carrier protein] reductase I: RSPPHO_00054; enoyl-[acyl-carrier protein] reductase II: RSPPHO_00220. Alternatively: Butyryl-[acp] + NADP+ <=> But-2-enoyl-[acyl-carrier protein] + NADPH + H+ (R04430, EC 1.3.1.10). Catalysed by enoyl-[acyl-carrier protein] reductase I: RSPPHO_00054.
5. Butyryl-[acp] + Malonyl-[acyl-carrier protein] => 3-Oxohexanoyl-[acp]. Butyryl-[acp] + Malonyl-[acyl-carrier protein] <=> 3-Oxohexanoyl-[acp] + CO2 + Acyl-carrier protein (R04952, EC 2.3.1.179). Catalysed by 3-oxoacyl-[acyl-carrier-protein] synthase II: RSPPHO_01110, RSPPHO_01366.
6. 3-Oxohexanoyl-[acp] <=> (3R)-3-Hydroxyhexanoyl-[acyl-carrier protein]. (3R)-3-Hydroxyhexanoyl-[acyl-carrier protein] + NADP+ <=> 3-Oxohexanoyl-[acp] + NADPH + H+ (R04953, EC 1.1.1.100). Catalysed by 3-oxoacyl-[acyl-carrier protein] reductase: RSPPHO_01368.
7. (3R)-3-Hydroxyhexanoyl-[acyl-carrier protein] <=> trans-Hex-2-enoyl-[acp]. (3R)-3-Hydroxyhexanoyl-[acyl-carrier protein] <=> trans-Hex-2-enoyl-[acp] + H2O (R04954, EC 4.2.1.59). Catalysed by 3-hydroxyacyl-[acyl-carrier-protein] dehydratase: fabZ.
8. trans-Hex-2-enoyl-[acp] <=> Hexanoyl-[acp]. Hexanoyl-[acp] + NAD+ <=> trans-Hex-2-enoyl-[acp] + NADH + H+ (R04955, EC 1.3.1.9). Catalysed by enoyl-[acyl-carrier protein] reductase I: RSPPHO_00054; enoyl-[acyl-carrier protein] reductase II: RSPPHO_00220. Alternatively: Hexanoyl-[acp] + NADP+ <=> trans-Hex-2-enoyl-[acp] + NADPH + H+ (R04956, EC 1.3.1.10). Catalysed by enoyl-[acyl-carrier protein] reductase I: RSPPHO_00054.
9. Hexanoyl-[acp] + Malonyl-[acyl-carrier protein] => 3-Oxooctanoyl-[acp]. Hexanoyl-[acp] + Malonyl-[acyl-carrier protein] <=> 3-Oxooctanoyl-[acp] + CO2 + Acyl-carrier protein (R04957, EC 2.3.1.179). Catalysed by 3-oxoacyl-[acyl-carrier-protein] synthase II: RSPPHO_01110, RSPPHO_01366.
10. 3-Oxooctanoyl-[acp] <=> (3R)-3-Hydroxyoctanoyl-[acyl-carrier protein]. (3R)-3-Hydroxyoctanoyl-[acyl-carrier protein] + NADP+ <=> 3-Oxooctanoyl-[acp] + NADPH + H+ (R04536, EC 1.1.1.100). Catalysed by 3-oxoacyl-[acyl-carrier protein] reductase: RSPPHO_01368.
11. (3R)-3-Hydroxyoctanoyl-[acyl-carrier protein] <=> trans-Oct-2-enoyl-[acp]. (3R)-3-Hydroxyoctanoyl-[acyl-carrier protein] <=> trans-Oct-2-enoyl-[acp] + H2O (R04537, EC 4.2.1.59). Catalysed by 3-hydroxyacyl-[acyl-carrier-protein] dehydratase: fabZ.
12. trans-Oct-2-enoyl-[acp] <=> Octanoyl-[acp]. Octanoyl-[acp] + NAD+ <=> trans-Oct-2-enoyl-[acp] + NADH + H+ (R04958, EC 1.3.1.9). Catalysed by enoyl-[acyl-carrier protein] reductase I: RSPPHO_00054; enoyl-[acyl-carrier protein] reductase II: RSPPHO_00220. Alternatively: Octanoyl-[acp] + NADP+ <=> trans-Oct-2-enoyl-[acp] + NADPH + H+ (R04959, EC 1.3.1.10). Catalysed by enoyl-[acyl-carrier protein] reductase I: RSPPHO_00054.
13. Octanoyl-[acp] + Malonyl-[acyl-carrier protein] => 3-Oxodecanoyl-[acp]. Octanoyl-[acp] + Malonyl-[acyl-carrier protein] <=> 3-Oxodecanoyl-[acp] + CO2 + Acyl-carrier protein (R04960, EC 2.3.1.179). Catalysed by 3-oxoacyl-[acyl-carrier-protein] synthase II: RSPPHO_01110, RSPPHO_01366.
14. 3-Oxodecanoyl-[acp] <=> (3R)-3-Hydroxydecanoyl-[acyl-carrier protein]. (3R)-3-Hydroxydecanoyl-[acyl-carrier protein] + NADP+ <=> 3-Oxodecanoyl-[acp] + NADPH (R04534, EC 1.1.1.100). Catalysed by 3-oxoacyl-[acyl-carrier protein] reductase: RSPPHO_01368.
15. (3R)-3-Hydroxydecanoyl-[acyl-carrier protein] <=> trans-Dec-2-enoyl-[acp]. (3R)-3-Hydroxydecanoyl-[acyl-carrier protein] <=> trans-Dec-2-enoyl-[acp] + H2O (R04535, EC 4.2.1.59). Catalysed by 3-hydroxyacyl-[acyl-carrier-protein] dehydratase: fabZ.
16. trans-Dec-2-enoyl-[acp] <=> Decanoyl-[acp]. Decanoyl-[acp] + NAD+ <=> trans-Dec-2-enoyl-[acp] + NADH + H+ (R04961, EC 1.3.1.9). Catalysed by enoyl-[acyl-carrier protein] reductase I: RSPPHO_00054; enoyl-[acyl-carrier protein] reductase II: RSPPHO_00220. Alternatively: Decanoyl-[acp] + NADP+ <=> trans-Dec-2-enoyl-[acp] + NADPH + H+ (R04962, EC 1.3.1.10). Catalysed by enoyl-[acyl-carrier protein] reductase I: RSPPHO_00054.
17. Decanoyl-[acp] + Malonyl-[acyl-carrier protein] => 3-Oxododecanoyl-[acp]. Decanoyl-[acp] + Malonyl-[acyl-carrier protein] <=> 3-Oxododecanoyl-[acp] + CO2 + Acyl-carrier protein (R04963, EC 2.3.1.179). Catalysed by 3-oxoacyl-[acyl-carrier-protein] synthase II: RSPPHO_01110, RSPPHO_01366.
18. 3-Oxododecanoyl-[acp] <=> (3R)-3-Hydroxydodecanoyl-[acyl-carrier protein]. (3R)-3-Hydroxydodecanoyl-[acyl-carrier protein] + NADP+ <=> 3-Oxododecanoyl-[acp] + NADPH + H+ (R04964, EC 1.1.1.100). Catalysed by 3-oxoacyl-[acyl-carrier protein] reductase: RSPPHO_01368.
19. (3R)-3-Hydroxydodecanoyl-[acyl-carrier protein] <=> trans-Dodec-2-enoyl-[acp]. (3R)-3-Hydroxydodecanoyl-[acyl-carrier protein] <=> trans-Dodec-2-enoyl-[acp] + H2O (R04965, EC 4.2.1.59). Catalysed by 3-hydroxyacyl-[acyl-carrier-protein] dehydratase: fabZ.
20. trans-Dodec-2-enoyl-[acp] <=> Dodecanoyl-[acyl-carrier protein]. Dodecanoyl-[acyl-carrier protein] + NAD+ <=> trans-Dodec-2-enoyl-[acp] + NADH + H+ (R04724, EC 1.3.1.9). Catalysed by enoyl-[acyl-carrier protein] reductase I: RSPPHO_00054; enoyl-[acyl-carrier protein] reductase II: RSPPHO_00220. Alternatively: Dodecanoyl-[acyl-carrier protein] + NADP+ <=> trans-Dodec-2-enoyl-[acp] + NADPH + H+ (R04725, EC 1.3.1.10). Catalysed by enoyl-[acyl-carrier protein] reductase I: RSPPHO_00054.
21. Dodecanoyl-[acyl-carrier protein] + Malonyl-[acyl-carrier protein] => 3-Oxotetradecanoyl-[acp]. Dodecanoyl-[acyl-carrier protein] + Malonyl-[acyl-carrier protein] <=> 3-Oxotetradecanoyl-[acp] + CO2 + Acyl-carrier protein (R04726, EC 2.3.1.179). Catalysed by 3-oxoacyl-[acyl-carrier-protein] synthase II: RSPPHO_01110, RSPPHO_01366.
22. 3-Oxotetradecanoyl-[acp] <=> (3R)-3-Hydroxytetradecanoyl-[acyl-carrier protein]. (3R)-3-Hydroxytetradecanoyl-[acyl-carrier protein] + NADP+ <=> 3-Oxotetradecanoyl-[acp] + NADPH + H+ (R04566, EC 1.1.1.100). Catalysed by 3-oxoacyl-[acyl-carrier protein] reductase: RSPPHO_01368.
23. (3R)-3-Hydroxytetradecanoyl-[acyl-carrier protein] <=> trans-Tetradec-2-enoyl-[acp]. (3R)-3-Hydroxytetradecanoyl-[acyl-carrier protein] <=> trans-Tetradec-2-enoyl-[acp] + H2O (R04568, EC 4.2.1.59). Catalysed by 3-hydroxyacyl-[acyl-carrier-protein] dehydratase: fabZ.
24. trans-Tetradec-2-enoyl-[acp] <=> Tetradecanoyl-[acp]. Tetradecanoyl-[acp] + NAD+ <=> trans-Tetradec-2-enoyl-[acp] + NADH + H+ (R04966, EC 1.3.1.9). Catalysed by enoyl-[acyl-carrier protein] reductase I: RSPPHO_00054; enoyl-[acyl-carrier protein] reductase II: RSPPHO_00220. Alternatively: Tetradecanoyl-[acp] + NADP+ <=> trans-Tetradec-2-enoyl-[acp] + NADPH + H+ (R04967, EC 1.3.1.10). Catalysed by enoyl-[acyl-carrier protein] reductase I: RSPPHO_00054.
25. Tetradecanoyl-[acp] + Malonyl-[acyl-carrier protein] => 3-Oxohexadecanoyl-[acp]. Tetradecanoyl-[acp] + Malonyl-[acyl-carrier protein] <=> 3-Oxohexadecanoyl-[acp] + CO2 + Acyl-carrier protein (R04968, EC 2.3.1.179). Catalysed by 3-oxoacyl-[acyl-carrier-protein] synthase II: RSPPHO_01110, RSPPHO_01366.
26. 3-Oxohexadecanoyl-[acp] <=> (3R)-3-Hydroxypalmitoyl-[acyl-carrier protein]. (3R)-3-Hydroxypalmitoyl-[acyl-carrier protein] + NADP+ <=> 3-Oxohexadecanoyl-[acp] + NADPH + H+ (R04543, EC 1.1.1.100). Catalysed by 3-oxoacyl-[acyl-carrier protein] reductase: RSPPHO_01368.
27. (3R)-3-Hydroxypalmitoyl-[acyl-carrier protein] <=> trans-Hexadec-2-enoyl-[acp]. (3R)-3-Hydroxypalmitoyl-[acyl-carrier protein] <=> trans-Hexadec-2-enoyl-[acp] + H2O (R04544, EC 4.2.1.59). Catalysed by 3-hydroxyacyl-[acyl-carrier-protein] dehydratase: fabZ.
28. trans-Hexadec-2-enoyl-[acp] <=> Hexadecanoyl-[acp]. Hexadecanoyl-[acp] + NAD+ <=> trans-Hexadec-2-enoyl-[acp] + NADH + H+ (R04969, EC 1.3.1.9). Catalysed by enoyl-[acyl-carrier protein] reductase I: RSPPHO_00054; enoyl-[acyl-carrier protein] reductase II: RSPPHO_00220. Alternatively: Hexadecanoyl-[acp] + NADP+ <=> trans-Hexadec-2-enoyl-[acp] + NADPH + H+ (R04970, EC 1.3.1.10). Catalysed by enoyl-[acyl-carrier protein] reductase I: RSPPHO_00054.

Reaction sequence 2 (genes listed for only part of it)
1. Acetyl-CoA <=> Malonyl-CoA. ATP + Acetyl-CoA + HCO3- <=> ADP + Orthophosphate + Malonyl-CoA (R00742, EC 6.4.1.2). Catalysed by acetyl-CoA carboxylase, biotin carboxylase subunit: RSPPHO_00976; acetyl-CoA carboxylase carboxyl transferase subunit alpha: RSPPHO_00106; acetyl-CoA carboxylase carboxyl transferase subunit beta: RSPPHO_02317; acetyl-CoA carboxylase biotin carboxyl carrier protein: RSPPHO_00975.
2. Malonyl-CoA => Malonyl-[acyl-carrier protein]. Malonyl-CoA + Acyl-carrier protein <=> CoA + Malonyl-[acyl-carrier protein] (R01626, EC 2.3.1.39). Catalysed by [acyl-carrier-protein] S-malonyltransferase: RSPPHO_01369.
3. From the substrate of step 1: Acetyl-CoA => Acetyl-[acyl-carrier protein]. Reaction R01624.
4. Acetyl-[acyl-carrier protein] + Malonyl-[acyl-carrier protein] => Acetoacetyl-[acp]. Reaction R04355 (RSPPHO_01110, RSPPHO_01366), as in step 1 of reaction sequence 1.
Alternative to steps 3-4: Acetyl-CoA + Malonyl-[acyl-carrier protein] => Acetoacetyl-[acp]. Acetyl-CoA + Malonyl-[acyl-carrier protein] <=> Acetoacetyl-[acp] + CoA + CO2 (R10707, EC 2.3.1.180). Catalysed by 3-oxoacyl-[acyl-carrier-protein] synthase III: fabH1 (RSPPHO_00904), fabH2 (RSPPHO_01352).

Further reactions
Hexadecanoic acid => Palmitoyl-CoA. ATP + Hexadecanoic acid + CoA <=> AMP + Palmitoyl-CoA + Diphosphate (R01280, EC 6.2.1.3). Catalysed by long-chain-fatty-acid---CoA ligase: RSPPHO_00378, RSPPHO_01549, RSPPHO_02815.
Acyl-[acyl-carrier protein] + Malonyl-[acyl-carrier protein] => 3-Oxoacyl-[acyl-carrier protein]. Acyl-[acyl-carrier protein] + Malonyl-[acyl-carrier protein] <=> 3-Oxoacyl-[acyl-carrier protein] + CO2 + Acyl-carrier protein (R02768, EC 2.3.1.179). Catalysed by 3-oxoacyl-[acyl-carrier-protein] synthase II: RSPPHO_01110, RSPPHO_01366.
3-Oxoacyl-[acyl-carrier protein] <=> (3R)-3-Hydroxyacyl-[acyl-carrier protein]. (3R)-3-Hydroxyacyl-[acyl-carrier protein] + NADP+ <=> 3-Oxoacyl-[acyl-carrier protein] + NADPH + H+ (R02767, EC 1.1.1.100). Catalysed by 3-oxoacyl-[acyl-carrier protein] reductase: RSPPHO_01368.
(3R)-3-Hydroxyacyl-[acyl-carrier protein] <=> trans-2,3-Dehydroacyl-[acyl-carrier protein]. (3R)-3-Hydroxyacyl-[acyl-carrier protein] <=> trans-2,3-Dehydroacyl-[acyl-carrier protein] + H2O (R10208, EC 4.2.1.59). Catalysed by 3-hydroxyacyl-[acyl-carrier-protein] dehydratase: fabZ.
trans-2,3-Dehydroacyl-[acyl-carrier protein] <=> Acyl-[acyl-carrier protein]. Acyl-[acyl-carrier protein] + NAD+ <=> trans-2,3-Dehydroacyl-[acyl-carrier protein] + NADH + H+ (R01403, EC 1.3.1.9). Catalysed by enoyl-[acyl-carrier protein] reductase I: RSPPHO_00054; enoyl-[acyl-carrier protein] reductase II: RSPPHO_00220.
trans-2,3-Dehydroacyl-[acyl-carrier protein] <=> Acyl-[acyl-carrier protein]. Acyl-[acyl-carrier protein] + NADP+ <=> trans-2,3-Dehydroacyl-[acyl-carrier protein] + NADPH + H+ (R01404, EC 1.3.1.10). Catalysed by enoyl-[acyl-carrier protein] reductase I: RSPPHO_00054.
Hexadecanoyl-[acp] + Malonyl-[acyl-carrier protein] => 3-Oxostearoyl-[acp]. Hexadecanoyl-[acp] + Malonyl-[acyl-carrier protein] <=> 3-Oxostearoyl-[acp] + Acyl-carrier protein + CO2 (R07762, EC 2.3.1.179). Catalysed by 3-oxoacyl-[acyl-carrier-protein] synthase II: RSPPHO_01110, RSPPHO_01366.
3-Oxostearoyl-[acp] <=> (3R)-3-Hydroxyoctadecanoyl-[acyl-carrier protein]. 3-Oxostearoyl-[acp] + NADPH + H+ <=> (3R)-3-Hydroxyoctadecanoyl-[acyl-carrier protein] + NADP+ (R07763, EC 1.1.1.100). Catalysed by 3-oxoacyl-[acyl-carrier protein] reductase: RSPPHO_01368.
(3R)-3-Hydroxyoctadecanoyl-[acyl-carrier protein] <=> (2E)-Octadecenoyl-[acp]. (3R)-3-Hydroxyoctadecanoyl-[acyl-carrier protein] <=> (2E)-Octadecenoyl-[acp] + H2O (R07764, EC 2.3.1.-, 4.2.1.-). Catalysed by 3-hydroxyacyl-[acyl-carrier-protein] dehydratase: fabZ.
(2E)-Octadecenoyl-[acp] <=> Octadecanoyl-[acyl-carrier protein]. (2E)-Octadecenoyl-[acp] + NADH + H+ <=> Octadecanoyl-[acyl-carrier protein] + NAD+ (R07765, EC 1.3.1.9). Catalysed by enoyl-[acyl-carrier protein] reductase I: RSPPHO_00054; enoyl-[acyl-carrier protein] reductase II: RSPPHO_00220.
Long-chain fatty acid => Long-chain acyl-CoA. ATP + Long-chain fatty acid + CoA <=> AMP + Diphosphate + Long-chain acyl-CoA (R00390, EC 6.2.1.3). Catalysed by long-chain-fatty-acid---CoA ligase: RSPPHO_00378, RSPPHO_01549, RSPPHO_02815.

Name of this pathway: Fatty acid biosynthesis - Pararhodospirillum photometricum
KEGG pathway rpm00061
Class: Metabolism > Lipid metabolism

Modules complete in this genome
beta-Oxidation, acyl-CoA synthesis (M00086)
Fatty acid biosynthesis, initiation (M00082)
Fatty acid biosynthesis, elongation (M00083)
